UDP-N-acetyl-alpha-D-mannosaminouronate biosynthesis in Minicystis rosea
Subsystem of Minicystis-rosea (paromita98/RECONSTRUCTION-OF-GENOME-SCALE-METABOLIC-MODEL), a genome-scale metabolic model of Minicystis rosea. It holds 3 reactions and 1 gene.

1. UDP-N-acetyl-D-glucosamine 2-epimerase, EC 5.1.3.14
   H2O + UDP-N-acetylglucosamine -> UDP + N-Acetyl-D-mannosamine  (cytosol)
   Genes: NZ_CP016211_1_14647292_14648353

2. UDP-N-acetyl-D-glucosamine 2-epimerase, EC 5.1.3.14
   UDP-N-acetylglucosamine <-> UDP-N-acetyl-D-mannosamine  (cytosol)
   Genes: NZ_CP016211_1_14647292_14648353

3. N-acetyl-D-mannosamine N-acetylmannosaminohydrolase, EC 5.1.3.14
   H2O + UDP-N-acetyl-D-mannosamine -> UDP + N-Acetyl-D-mannosamine  (cytosol)
   Genes: NZ_CP016211_1_14647292_14648353